A KEGG organism pathway
Organism: Pseudoalteromonas phenolica (Prokaryotes > Bacteria > other Gammaproteobacteria > Pseudoalteromonas)
Projected from a reference pathway through KEGG orthologs, so not all of it need apply to this organism.

## Reaction sequence 1
1) Phosphoenolpyruvate + CO2 => Oxaloacetate. Orthophosphate + Oxaloacetate <=> H2O + Phosphoenolpyruvate + CO2 (R00345, EC 4.1.1.31). Catalysed by phosphoenolpyruvate carboxylase: PP2015_4118.
2) Oxaloacetate => (S)-Malate. (S)-Malate + NAD+ <=> Oxaloacetate + NADH + H+ (R00342, EC 1.1.1.37). Catalysed by malate dehydrogenase: PP2015_2765.

## Reaction sequence 2 (genes listed for only part of it)
1) CO2 + D-Ribulose 1,5-bisphosphate => 3-Phospho-D-glycerate. Reaction R00024. No gene is listed for this step.
2) 3-Phospho-D-glycerate => 3-Phospho-D-glyceroyl phosphate. ATP + 3-Phospho-D-glycerate <=> ADP + 3-Phospho-D-glyceroyl phosphate (R01512, EC 2.7.2.3). Catalysed by phosphoglycerate kinase: PP2015_539.
3) 3-Phospho-D-glyceroyl phosphate => D-Glyceraldehyde 3-phosphate. D-Glyceraldehyde 3-phosphate + Orthophosphate + NAD+ <=> 3-Phospho-D-glyceroyl phosphate + NADH + H+ (R01061, EC 1.2.1.12). Catalysed by glyceraldehyde 3-phosphate dehydrogenase (phosphorylating): PP2015_1277, PP2015_1879.
4) D-Glyceraldehyde 3-phosphate <=> Glycerone phosphate (R01015, EC 5.3.1.1). Catalysed by triosephosphate isomerase (TIM): PP2015_1347.
5) D-Glyceraldehyde 3-phosphate + Glycerone phosphate => D-Fructose 1,6-bisphosphate. D-Fructose 1,6-bisphosphate <=> Glycerone phosphate + D-Glyceraldehyde 3-phosphate (R01068, EC 4.1.2.13). Catalysed by fructose-bisphosphate aldolase, class II: PP2015_540.
6) D-Fructose 1,6-bisphosphate => D-Fructose 6-phosphate. D-Fructose 1,6-bisphosphate + H2O <=> D-Fructose 6-phosphate + Orthophosphate (R00762, EC 3.1.3.11). Catalysed by fructose-1,6-bisphosphatase I: PP2015_2947.
7) D-Fructose 6-phosphate + D-Glyceraldehyde 3-phosphate <=> D-Erythrose 4-phosphate + D-Xylulose 5-phosphate (R01067, EC 2.2.1.1). Catalysed by transketolase: PP2015_2697, PP2015_916, PP2015_917.
8) D-Erythrose 4-phosphate + Glycerone phosphate => Sedoheptulose 1,7-bisphosphate. Sedoheptulose 1,7-bisphosphate <=> Glycerone phosphate + D-Erythrose 4-phosphate (R01829, EC 4.1.2.13). Catalysed by fructose-bisphosphate aldolase, class II: PP2015_540.
9) From the product of step 7: D-Erythrose 4-phosphate + D-Fructose 6-phosphate => Sedoheptulose 7-phosphate + D-Glyceraldehyde 3-phosphate. Sedoheptulose 7-phosphate + D-Glyceraldehyde 3-phosphate <=> D-Erythrose 4-phosphate + D-Fructose 6-phosphate (R08575, EC 2.2.1.2). Catalysed by transaldolase: PP2015_2709.
10) From the product of step 8: Sedoheptulose 1,7-bisphosphate => Sedoheptulose 7-phosphate. Reaction R01845. No gene is listed for this step.
11) Sedoheptulose 7-phosphate + D-Glyceraldehyde 3-phosphate <=> D-Ribose 5-phosphate + D-Xylulose 5-phosphate (R01641, EC 2.2.1.1). Catalysed by transketolase: PP2015_2697, PP2015_916, PP2015_917.
12) D-Ribose 5-phosphate <=> D-Ribulose 5-phosphate (R01056, EC 5.3.1.6). Catalysed by ribose 5-phosphate isomerase A: PP2015_2749.
13) From the product of step 11: D-Xylulose 5-phosphate => D-Ribulose 5-phosphate. D-Ribulose 5-phosphate <=> D-Xylulose 5-phosphate (R01529, EC 5.1.3.1). Catalysed by ribulose-phosphate 3-epimerase: PP2015_2992.
14) D-Ribulose 5-phosphate => D-Ribulose 1,5-bisphosphate. ATP + D-Ribulose 5-phosphate <=> ADP + D-Ribulose 1,5-bisphosphate (R01523, EC 2.7.1.19). Catalysed by phosphoribulokinase: PP2015_389.

## Further reactions
Oxaloacetate => Phosphoenolpyruvate. ATP + Oxaloacetate <=> ADP + Phosphoenolpyruvate + CO2 (R00341, EC 4.1.1.49). Catalysed by phosphoenolpyruvate carboxykinase (ATP): PP2015_3112.
(S)-Malate <=> Pyruvate + CO2. (S)-Malate + NADP+ <=> Pyruvate + CO2 + NADPH + H+ (R00216, EC 1.1.1.40). Catalysed by malate dehydrogenase (oxaloacetate-decarboxylating)(NADP+): PP2015_3008.

This pathway is Carbon fixation in photosynthetic organisms - Pseudoalteromonas phenolica.
KEGG pathway pphe00710
Class: Metabolism > Energy metabolism

## Modules complete in this genome
CAM (Crassulacean acid metabolism), dark (M00168)
